IMP biosynthesis via de novo pathway in Flavimobilis soli

Class: Purine metabolism. Proteins placed by automatic annotation (unreviewed entries).

Sub-pathway: IMP from 5-formamido-1-(5-phospho-D-ribosyl)imidazole-4-carboxamide
Step 1 of 1: IMP cyclohydrolase (EC 3.5.4.10); phosphoribosylaminoimidazolecarboxamide formyltransferase (EC 2.1.2.3). Genes: purH (ATL41_0967, A0A2A9ECI4)
  IMP + H2O = 5-formamido-1-(5-phospho-D-ribosyl)imidazole-4-carboxamide [RHEA:18445]
  (6R)-10-formyltetrahydrofolate + 5-amino-1-(5-phospho-beta-D-ribosyl)imidazole-4-carboxamide = 5-formamido-1-(5-phospho-D-ribosyl)imidazole-4-carboxamide + (6S)-5,6,7,8-tetrahydrofolate [RHEA:22192]

Sub-pathway: N(1)-(5-phospho-D-ribosyl)glycinamide from 5-phospho-alpha-D-ribose 1-diphosphate
Step 1 of 2: amidophosphoribosyltransferase (EC 2.4.2.14). Genes: purF (ATL41_1913, A0A2A9EFV4)
  5-phospho-beta-D-ribosylamine + L-glutamate + diphosphate = 5-phospho-alpha-D-ribose 1-diphosphate + L-glutamine + H2O [RHEA:14905]
Step 2 of 2: phosphoribosylamine--glycine ligase (EC 6.3.4.13). Genes: purD (ATL41_1854, A0A2A9EEQ9)
  5-phospho-beta-D-ribosylamine + glycine + ATP = N(1)-(5-phospho-beta-D-ribosyl)glycinamide + ADP + phosphate + H(+) [RHEA:17453]

Sub-pathway: N(2)-formyl-N(1)-(5-phospho-D-ribosyl)glycinamide from N(1)-(5-phospho-D-ribosyl)glycinamide (10-formyl THF route)
Step 1 of 1: phosphoribosylglycinamide formyltransferase 1 (EC 2.1.2.2). Genes: purN (ATL41_0968, A0A2A9EDC0)
  N(1)-(5-phospho-beta-D-ribosyl)glycinamide + (6R)-10-formyltetrahydrofolate = N(2)-formyl-N(1)-(5-phospho-beta-D-ribosyl)glycinamide + (6S)-5,6,7,8-tetrahydrofolate + H(+) [RHEA:15053]

Sub-pathway: 5-amino-1-(5-phospho-D-ribosyl)imidazole from N(2)-formyl-N(1)-(5-phospho-D-ribosyl)glycinamide
Step 1 of 2: phosphoribosylformylglycinamidine synthase (EC 6.3.5.3). Genes: purL (ATL41_1885, A0A2A9EDL1), purS (ATL41_1861, A0A2A9EE79)
  N(2)-formyl-N(1)-(5-phospho-beta-D-ribosyl)glycinamide + L-glutamine + ATP + H2O = 2-formamido-N(1)-(5-O-phospho-beta-D-ribosyl)acetamidine + L-glutamate + ADP + phosphate + H(+) [RHEA:17129]
Step 1 of 2: phosphoribosylformylglycinamidine synthase (EC 6.3.5.3); glutaminase (EC 3.5.1.2). Genes: purQ (ATL41_1862, A0A2A9EDW8)
  N(2)-formyl-N(1)-(5-phospho-beta-D-ribosyl)glycinamide + L-glutamine + ATP + H2O = 2-formamido-N(1)-(5-O-phospho-beta-D-ribosyl)acetamidine + L-glutamate + ADP + phosphate + H(+) [RHEA:17129]
  L-glutamine + H2O = L-glutamate + NH4(+) [RHEA:15889]
Step 2 of 2: phosphoribosylformylglycinamidine cyclo-ligase (EC 6.3.3.1). Genes: purM (ATL41_1914, A0A2A9EEV8)
  2-formamido-N(1)-(5-O-phospho-beta-D-ribosyl)acetamidine + ATP = 5-amino-1-(5-phospho-beta-D-ribosyl)imidazole + ADP + phosphate + H(+) [RHEA:23032]

Sub-pathway: 5-amino-1-(5-phospho-D-ribosyl)imidazole-4-carboxylate from 5-amino-1-(5-phospho-D-ribosyl)imidazole (N5-CAIR route)
Step 1 of 2: 5-(carboxyamino)imidazole ribonucleotide synthase (EC 6.3.4.18). Genes: purK (ATL41_2336, A0A2A9EH50)
  5-amino-1-(5-phospho-beta-D-ribosyl)imidazole + hydrogencarbonate + ATP = 5-carboxyamino-1-(5-phospho-D-ribosyl)imidazole + ADP + phosphate + 2 H(+) [RHEA:19317]
Step 2 of 2: 5-(carboxyamino)imidazole ribonucleotide mutase (EC 5.4.99.18). Genes: purE (ATL41_2337, A0A2A9EH64)
  5-carboxyamino-1-(5-phospho-D-ribosyl)imidazole + H(+) = 5-amino-1-(5-phospho-D-ribosyl)imidazole-4-carboxylate [RHEA:13193]

Sub-pathway: 5-amino-1-(5-phospho-D-ribosyl)imidazole-4-carboxamide from 5-amino-1-(5-phospho-D-ribosyl)imidazole-4-carboxylate
Step 1 of 2: phosphoribosylaminoimidazolesuccinocarboxamide synthase (EC 6.3.2.6). Genes: purC (ATL41_1855, A0A2A9EDH8)
  5-amino-1-(5-phospho-D-ribosyl)imidazole-4-carboxylate + L-aspartate + ATP = (2S)-2-[5-amino-1-(5-phospho-beta-D-ribosyl)imidazole-4-carboxamido]succinate + ADP + phosphate + 2 H(+) [RHEA:22628]
Step 2 of 2: adenylosuccinate lyase (EC 4.3.2.2). Genes: ATL41_1777 (A0A2A9EDZ2)
  N(6)-(1,2-dicarboxyethyl)-AMP = fumarate + AMP [RHEA:16853]
  (2S)-2-[5-amino-1-(5-phospho-beta-D-ribosyl)imidazole-4-carboxamido]succinate = 5-amino-1-(5-phospho-beta-D-ribosyl)imidazole-4-carboxamide + fumarate [RHEA:23920]

Sub-pathway: formate from 10-formyl-5,6,7,8-tetrahydrofolate
Step 1 of 1: formyltetrahydrofolate deformylase (EC 3.5.1.10). Genes: purU (ATL41_0954, A0A2A9EBB9)
  (6R)-10-formyltetrahydrofolate + H2O = (6S)-5,6,7,8-tetrahydrofolate + formate + H(+) [RHEA:19833]
